One subsystem of AGORA2 Proteus vulgaris NCTC401, a genome-scale metabolic model of Proteus vulgaris NCTC401, version 2.01: 5 reactions and 8 genes.
Reactions are grouped by the subsystem they have in other AGORA2 strains.

- L-alanine + proton + Pimeloyl-CoA <=> 8-Amino-7-oxononanoate + Carbon dioxide + Coenzyme A in the cytoplasm. 8-amino-7-oxononanoate synthase (EC 2.3.1.47), encoded by Proteus_vulgaris_NCTC401__.RAST.CDS.826.
- 8-Amino-7-oxononanoate + S-Adenosyl-L-methionine <=> S-Adenosyl-4-methylthio-2-oxobutanoate + 7,8-Diaminononanoate in the cytoplasm. adenosylmethionine-8-amino-7-oxononanoate transaminase (EC 2.6.1.62), encoded by Proteus_vulgaris_NCTC401__.RAST.CDS.824.
- ATP + Carbon dioxide + 7,8-Diaminononanoate => ADP + Dethiobiotin + 3 proton + hydrogenphosphate in the cytoplasm. dethiobiotin synthase (EC 6.3.3.3), encoded by Proteus_vulgaris_NCTC401__.RAST.CDS.2920 or Proteus_vulgaris_NCTC401__.RAST.CDS.828.
- S-Adenosyl-L-methionine + Dethiobiotin + Sulfur => Biotin + 5-Deoxyadenosine + proton + L-methionine in the cytoplasm. Biotin synthase (EC 2.8.1.6), encoded by Proteus_vulgaris_NCTC401__.RAST.CDS.825.
- Holocarboxylase (biotin covalent bound to Lys residue of apoC) + ATP + Bicarbonate => ADP + Carboxybiotin-carboxyl-carrier protein + proton + hydrogenphosphate in the cytoplasm. biotin-carboxyl-carrier-protein:carbon-dioxide ligase (ADP-forming), encoded by Proteus_vulgaris_NCTC401__.RAST.CDS.1590 and Proteus_vulgaris_NCTC401__.RAST.CDS.2451 and unknown gene and Proteus_vulgaris_NCTC401__.RAST.CDS.2452.

Subsystem: Biotin metabolism